Wnt signaling pathway - Parasteatoda tepidariorum (common house spider)
KEGG pathway ptep04310
Organism: Parasteatoda tepidariorum (common house spider) (Eukaryotes > Animals > other Arthropods > Chelicerates)
Genes are placed on KEGG's reference pathway by orthology. The organism may not use every step.
Class: Environmental Information Processing > Signal transduction

[Interactions and regulation (reference wiring, genes placed by orthology)]
  Key: -> activation, -| inhibition, => induced expression, =| repressed expression, --- binding, -+- dissociation, ..> indirect effect, -/- lost interaction, ... state change.
  por -> Wnt6 group (Wnt6, 107442876 [WNT2], 107444171 [WNT4], 107445649 [WNT5], 107447180 [WNT5], 107442309 [WNT7], 107447185 [WNT7], 107453612 [WNT8], 107446521 [WNT11], 107449252 [WNT11], 107457243 [WNT16], 107438386 [WNT1])
  Wnt6 group -> fz group (fz, 107441389 [FZD4], 107442148 [FZD4], 107451394 [FZD5_8])
  fz group ..> dsh
  dsh -| sgg/107441379 [GSK3B]
  dsh --- CkIIalpha/CkIIbeta
  sgg/107441379 [GSK3B] -| arm (phosphorylation)
  arm -> 107449152 [TCF7L2]/107450033 [TCF7L2]
  107449152 [TCF7L2]/107450033 [TCF7L2] => 107448970 [JUN]/107454471 [JUN]; 107457517 [CCND2]/107448152 [CCND3]
  Notum -| Wnt6 group
  107452584 [SFRP5] -| Wnt6 group; fz group
  107454703 [PKA]/107456224 [PKA] --- Psn
  107454703 [PKA]/107456224 [PKA] -| sgg/107441379 [GSK3B]
  107454703 [PKA]/107456224 [PKA] phosphorylates arm
  Psn -> arm
  CkIalpha --- 107454244 [AXIN1]; arm
  107454244 [AXIN1] --- 107440109 [CSNK1E]; dsh; sgg/107441379 [GSK3B]; 107438644 [APC]/107454397 [APC]; arm
  107438644 [APC]/107454397 [APC] --- arm; dsh
  107450902 [MAP3K7] phosphorylates nmo/107441361 [NLK]
  nmo/107441361 [NLK] -| 107449152 [TCF7L2]/107450033 [TCF7L2] (phosphorylation)
  pont --- 107449152 [TCF7L2]/107450033 [TCF7L2]; arm
  Med -> 107449152 [TCF7L2]/107450033 [TCF7L2]
  107441636 [EP300]/107451016 [EP300] --- 107449152 [TCF7L2]/107450033 [TCF7L2]
  107442208 [WIF1] -| Wnt6 group
  107443591 [BAMBI]/107445428 [BAMBI] -> fz group (binding/association)
  107443591 [BAMBI]/107445428 [BAMBI] -> dsh
  107447990 [APCDD1] -| Wnt6 group
  107453313 [NKD] -> dsh
  107453313 [NKD] -| dsh
  dsh ..> Mtl group (Mtl, 107443717 [RAC1], 107445277 [RAC1], 107457287 [RAC1])
  dsh --- Vang; esn
  esn --- Vang
  Mtl group -> 107439564 [JNK]/107452093 [JNK]
  107438644 [APC]/107454397 [APC] --- SkpA
  SkpA --- ebi
  ebi --- 107438644 [APC]/107454397 [APC]
  ebi ubiquitinates arm
  107448226 [SIAH1] --- 107454727 [CACYBP]; arm
  107454727 [CACYBP] --- SkpA
  107438611 [FBXW1_11]/107452997 [FBXW1_11] ubiquitinates arm
  107438611 [FBXW1_11]/107452997 [FBXW1_11] --- SkpA
  SkpA --- Cul1/107451966 [CUL1]
  Cul1/107451966 [CUL1] --- Roc1a
  CtBP -| 107449152 [TCF7L2]/107450033 [TCF7L2]
  107445501 [GRO]/107445534 [GRO] -| 107449152 [TCF7L2]/107450033 [TCF7L2]
  p120ctn -| 107449152 [TCF7L2]/107450033 [TCF7L2]
  107442249 [RHOA]/107452056 [RHOA]/107453752 [RHOA] ..> 107439564 [JNK]/107452093 [JNK]
  107442249 [RHOA]/107452056 [RHOA]/107453752 [RHOA] -+- DAAM
  DAAM --- dsh
  107446521 [WNT11]/107449252 [WNT11] -> fz group
  fz group --- 107450463 [ROR1]; 107455419 [RYK]/107457355 [RYK]/107457357 [RYK]
  107445649 [WNT5]/107447180 [WNT5] -> fz group
  fz group ..> 107448739 [PLCB] group (107448739 [PLCB], 107456648 [PLCB], 107456656 [PLCB], 122270012 [PLCB])
  107448739 [PLCB] group is linked to CaMKII/107454899 [CAMK2], 107436709 [PPP3C]/107447630 [PPP3C] and Pkc53E via Calcium cation

[Genes]
  por (107439356): protein-serine O-palmitoleoyltransferase porcupine [K00181; EC 2.3.1.250]
  107438386: protein Wnt-1 [K03209]
  107442876: protein Wnt-2b-A-like [K00182]
  107444171: protein Wnt-4 [K00408]
  107445649: protein Wnt-5a [K00444]
  107447180: protein Wnt-5b-like [K00444]
  Wnt6 (107438387): protein Wnt-6 isoform X1 [K00445]
  107442309: protein Wnt-7b-like [K00572]
  107447185: protein Wnt-7b-like precursor [K00572]
  107453612: protein Wnt-8b-like [K00714]
  107446521: protein Wnt-11b-2 [K01384]
  107449252: protein Wnt-11 [K01384]
  107457243: protein Wnt-16-like precursor [K01558]
  Notum (107447606): palmitoleoyl-protein carboxylesterase notum1 isoform X1 [K19882; EC 3.1.1.98]
  107442208: protein shifted isoform X1 [K01691]
  107452584: secreted frizzled-related protein 5 [K02222]
  107438967: leucine-rich repeat-containing G-protein coupled receptor 5 [K08399]
  107452618: leucine-rich repeat-containing G-protein coupled receptor 5 [K08399]
  fz (107451398): frizzled-7-B [K02432]
  107441389: frizzled-4 [K02354]
  107442148: frizzled-4 [K02354]
  107451394: frizzled-5 [K02375]
  107443591: BMP and activin membrane-bound inhibitor homolog [K10162]
  107445428: BMP and activin membrane-bound inhibitor homolog isoform X1 [K10162]
  107447990: protein APCDD1 isoform X1 [K25812]
  107440109: casein kinase I [K08960; EC 2.7.11.1]
  dsh (107456922): segment polarity protein dishevelled homolog DVL-3 isoform X1 [K02353]
  CkIIalpha (107441846): casein kinase II subunit alpha [K03097; EC 2.7.11.1]
  CkIIbeta (107441767): casein kinase II subunit beta [K03115]
  107453313: protein naked cuticle homolog 2 [K03213]
  107441379: glycogen synthase kinase-3 beta [K03083; EC 2.7.11.26]
  sgg (107443254): glycogen synthase kinase-3 beta [K03083; EC 2.7.11.26]
  arm (107445067): armadillo segment polarity protein-like [K02105]
  107454244: axin-1 isoform X1 [K02157]
  107438644: adenomatous polyposis coli homolog isoform X1 [K02085]
  107454397: adenomatous polyposis coli protein isoform X1 [K02085]
  CkIalpha (107441751): casein kinase I isoform X1 [K08957; EC 2.7.11.1]
  107449152: protein pangolin, isoforms A/H/I/S isoform X1 [K04491]
  107450033: protein pangolin, isoforms A/H/I/S isoform X3 [K04491]
  107436492: colorectal mutant cancer protein isoform X1 [K26734]
  CtBP (107442558): C-terminal-binding protein [K04496; EC 1.1.1.428]
  107445501: transducin-like enhancer protein 4 isoform X2 [K04497]
  107445534: transducin-like enhancer protein 4 isoform X1 [K04497]
  p120ctn (107454977): catenin delta-2 isoform X1 [K23491]
  107441636: histone acetyltransferase p300 [K04498; EC 2.3.1.48]
  107451016: CREB-binding protein isoform X1 [K04498; EC 2.3.1.48]
  pont (107442391): ruvB-like 1 [K04499; EC 5.6.2.4]
  Med (107442576): mothers against decapentaplegic homolog 4 isoform X1 [K04501]
  Smox (107446655): mothers against decapentaplegic homolog 3 [K23605]
  107450902: mitogen-activated protein kinase kinase kinase 7 [K04427; EC 2.7.11.25]
  107441361: serine/threonine-protein kinase NLK [K04468; EC 2.7.11.24]
  nmo (107454666): serine/threonine-protein kinase NLK [K04468; EC 2.7.11.24]
  107448970: transcription factor Jun [K04448]
  107454471: transcription factor Jun-like [K04448]
  107457517: G1/S-specific cyclin-D2 [K10151]
  107448152: G1/S-specific cyclin-D3 [K10152]
  Psn (107439730): presenilin-1 isoform X1 [K04505; EC 3.4.23.-]
  107454703: cAMP-dependent protein kinase catalytic subunit 1-like [K04345; EC 2.7.11.11]
  107456224: cAMP-dependent protein kinase catalytic subunit 1 isoform X1 [K04345; EC 2.7.11.11]
  107448226: E3 ubiquitin-protein ligase SIAH1 isoform X1 [K04506; EC 2.3.2.27]
  107454727: calcyclin-binding protein [K04507]
  SkpA (107441722): S-phase kinase-associated protein 1 [K03094]
  ebi (107449323): F-box-like/WD repeat-containing protein TBL1XR1 isoform X1 [K04508]
  107438611: F-box/WD repeat-containing protein 1A [K03362]
  107452997: F-box/WD repeat-containing protein 1A [K03362]
  Cul1 (107447770): cullin-1 isoform X1 [K03347]
  107451966: cullin-1 [K03347]
  Roc1a (107454093): RING-box protein 1A [K03868; EC 2.3.2.32]
  Vang (107455627): vang-like protein 1 [K04510]
  esn (107440772): protein prickle isoform X1 [K04511]
  dgo (107454760): ankyrin repeat domain-containing protein 6 isoform X1 [K21435]
  DAAM (107439981): disheveled-associated activator of morphogenesis 1 isoform X1 [K04512]
  107442249: ras-like GTP-binding protein RHO [K04513]
  107452056: ras-like GTP-binding protein Rho1 [K04513]
  107453752: ras-like GTP-binding protein RHO isoform X1 [K04513]
  107443717: ras-related C3 botulinum toxin substrate 1 [K04392]
  107445277: rho-related protein racB [K04392]
  Mtl (107454494): ras-related C3 botulinum toxin substrate 1 [K04392]
  107457287: ras-related protein ced-10 isoform X1 [K04392]
  107439564: stress-activated protein kinase JNK [K04440; EC 2.7.11.24]
  107452093: stress-activated protein kinase JNK [K04440; EC 2.7.11.24]
  107450463: tyrosine-protein kinase transmembrane receptor Ror isoform X1 [K05122; EC 2.7.10.1]
  107455419: tyrosine-protein kinase RYK isoform X1 [K05128; EC 2.7.10.1]
  107457355: tyrosine-protein kinase RYK isoform X3 [K05128; EC 2.7.10.1]
  107457357: tyrosine-protein kinase RYK isoform X1 [K05128; EC 2.7.10.1]
  107448739: 1-phosphatidylinositol 4,5-bisphosphate phosphodiesterase classes I and II isoform X1 [K05858; EC 3.1.4.11]
  107456648: 1-phosphatidylinositol 4,5-bisphosphate phosphodiesterase isoform X1 [K05858; EC 3.1.4.11]
  107456656: 1-phosphatidylinositol 4,5-bisphosphate phosphodiesterase classes I and II isoform X1 [K05858; EC 3.1.4.11]
  122270012: 1-phosphatidylinositol 4,5-bisphosphate phosphodiesterase-like [K05858; EC 3.1.4.11]
  CaMKII (107453185): calcium/calmodulin-dependent protein kinase type II alpha chain isoform X1 [K04515; EC 2.7.11.17]
  107454899: calcium/calmodulin-dependent protein kinase type II delta chain isoform X1 [K04515; EC 2.7.11.17]
  107436709: serine/threonine-protein phosphatase 2B catalytic subunit 2 isoform X1 [K04348; EC 3.1.3.16]
  107447630: serine/threonine-protein phosphatase 2B catalytic subunit 3 isoform X1 [K04348; EC 3.1.3.16]
  107442800: calcineurin subunit
  107452178: calcineurin subunit
  Pkc53E (107445195): protein kinase C, brain isozyme [K02677; EC 2.7.11.13]
